Gut microbiome atlas model msp_0957: Butanoate metabolism
Organism: unclassified Ruminococcaceae (metagenomic species pangenome msp_0957)
7 reactions.
The model file names no subsystems; reactions are grouped by the subsystem or pathway that their identifiers have in BiGG, VMH, KEGG or MetaCyc, so a group may be only a fragment of its pathway.

reaction | equation | compartment | EC | gene rule | PMID
4-Hydroxybutanoate:NAD+ oxidoreductase | NADH + H+ + 4-Oxobutanoate -> NAD + 4-Hydroxybutanoate | cytosol | 1.1.1.61 | - | -
acetyl-CoA: 4-hydroxybutanoate CoA transferase | Acetyl-CoA + 4-Hydroxybutanoate <-> Acetate + 4-Hydroxybutyryl-CoA | cytosol | 2.8.3.- | - | -
4-hydroxybutyryl-CoA dehydratase | 4-Hydroxybutyryl-CoA <-> H2O + 3-Butenoyl-CoA | cytosol | 4.2.1.120 | - | -
Vinylacetyl-CoA delta3-delta2-isomerase | 3-Butenoyl-CoA <-> Crotonyl-CoA | cytosol | 5.3.3.3 | - | -
Acetoin:NAD+ oxidoreductase | NADH + H+ + DTYL -> NAD + ACTN | cytosol | 1.1.1.5, 1.1.1.4 | - | -
rxn02527 | NADH + H+ + Butanal -> NAD + n-Butanol | cytosol | 1.1.1.- | - | -
rxn02528 | NADPH + H+ + Butanal <-> NADP + n-Butanol | cytosol | 1.1.1.- | - | -